Purine nucleoside salvage in Drosophila grimshawi

Class: Purine metabolism. Proteins placed by automatic annotation (unreviewed entries).

Member: purine-nucleoside phosphorylase (EC 2.4.2.1). Genes: Dgri\GH22335 (Dgri_GH22335, B4JYU8)
  a purine D-ribonucleoside + phosphate = a purine nucleobase + alpha-D-ribose 1-phosphate [RHEA:19805]
Member: purine-nucleoside phosphorylase (EC 2.4.2.1). Genes: Dgri\GH15756 (Dgri_GH15756, B4IYL5), Dgri\GH20577 (Dgri_GH20577, B4J872)
  inosine + phosphate = alpha-D-ribose 1-phosphate + hypoxanthine [RHEA:27646]
  guanosine + phosphate = alpha-D-ribose 1-phosphate + guanine [RHEA:13233]
  2'-deoxyguanosine + phosphate = 2-deoxy-alpha-D-ribose 1-phosphate + guanine [RHEA:27738]
  2'-deoxyinosine + phosphate = 2-deoxy-alpha-D-ribose 1-phosphate + hypoxanthine [RHEA:27750]
